One subsystem of AGORA2 Porphyromonas asaccharolytica PR426713P I, a genome-scale metabolic model of Porphyromonas asaccharolytica PR426713P I, version 2.01: 10 reactions and 11 genes.
Reactions are grouped by the subsystem they have in other AGORA2 strains.

1. Erythrose 4-phosphate dehydrogenase, EC 1.2.1.72
   D-Erythrose 4-phosphate + Water + Nicotinamide adenine dinucleotide <=> 4-Phospho-D-erythronate + 2 proton + Nicotinamide adenine dinucleotide - reduced  (cytoplasm)
   Genes: 910312.3.1604.peg

2. Erythronate 4-phosphate (4per) dehydrogenase, EC 1.1.1.290
   4-Phospho-D-erythronate + Nicotinamide adenine dinucleotide <=> proton + Nicotinamide adenine dinucleotide - reduced + 2-Oxo-3-hydroxy-4-phosphobutanoate  (cytoplasm)
   Genes: 910312.3.1047_4.peg or 910312.3.1354_4.peg or 910312.3.760_3.peg

3. O-Phospho-4-hydroxy-L-threonine:2-oxoglutarate aminotransferase, EC 2.6.1.52
   L-glutamate + 2-Oxo-3-hydroxy-4-phosphobutanoate <=> 2-Oxoglutarate + O-Phospho-4-hydroxy-L-threonine  (cytoplasm)
   Genes: 910312.3.1353.peg

4. NAD-dependent threonine 4-phosphate dehydrogenase, EC 1.1.1.262
   Nicotinamide adenine dinucleotide + O-Phospho-4-hydroxy-L-threonine <=> 2-Amino-3-oxo-4-phosphonooxybutyrate + proton + Nicotinamide adenine dinucleotide - reduced  (cytoplasm)
   Genes: 910312.3.1306_6.peg

5. 4-hydroxythreonine-4-phosphate dehydrogenase, EC 1.1.1.262
   2-Amino-3-oxo-4-phosphonooxybutyrate + proton => 3-Amino-2-oxopropyl phosphate + Carbon dioxide  (cytoplasm)
   Genes: HMPREF9294_RS06900

6. pyridoxine 5-phosphate synthase, EC 2.6.99.2
   3-Amino-2-oxopropyl phosphate + 1-deoxy-D-xylulose 5-phosphate => 2 Water + proton + Pyridoxine 5-phosphate + hydrogenphosphate  (cytoplasm)
   Genes: 910312.3.396.peg

7. Pyridoxine 5-Phosphate Oxidase, EC 1.4.3.5
   O2 + Pyridoxine 5-phosphate => Hydrogen peroxide + Pyridoxal 5-phosphate  (cytoplasm)
   Genes: 910312.3.1074.peg

8. pyridoxine 5-phosphate oxidase (anaerboic, EC 1.4.3.5
   Nicotinamide adenine dinucleotide + Pyridoxine 5-phosphate => proton + Nicotinamide adenine dinucleotide - reduced + Pyridoxal 5-phosphate  (cytoplasm)

9. 4-(phosphonooxy)threonine:NAD oxidoreductase
   Nicotinamide adenine dinucleotide + O-Phospho-4-hydroxy-L-threonine <=> 3-Amino-2-oxopropyl phosphate + Carbon dioxide + Nicotinamide adenine dinucleotide - reduced  (cytoplasm)
   Genes: HMPREF9294_RS06900

10. Pyridoxamine 5-Phosphate Oxidase, EC 1.4.3.5
   Water + O2 + Pyridoxamine 5-phosphate => Hydrogen peroxide + Ammonium + Pyridoxal 5-phosphate  (cytoplasm)
   Genes: HMPREF9294_RS05645 or WP_004331410.1

Subsystem: Vitamin B6 metabolism